Pathway: Arabinogalactan biosynthesis - Mycobacterium - Arthrobacter polaris
KEGG pathway apoa00572
Organism: Arthrobacter polaris (Prokaryotes > Bacteria > Actinomycetota > Arthrobacter)
Derived from the reference map by orthology, which does not show that the pathway is active here.
Only part of this genome's gene assignments is listed here.
Class: Metabolism > Glycan biosynthesis and metabolism

Galactofuranan biosynthesis, decaprenyl phosphate + UDP-GlcNAc (+ dTDP-Rha/UDP-Galf) => GL-5 (module M00888, partly present)
(1) Decaprenol phosphate + UDP-N-acetyl-D-glucosamine => GlcNAc-pyrophosphoryldecaprenol. Reaction R12075.
(2) GlcNAc-pyrophosphoryldecaprenol + dTDP-L-rhamnose => Rhamnosyl-N-acetyl-glucosaminyl-decaprenyl diphosphate. Reaction R12077.
(3) Rhamnosyl-N-acetyl-glucosaminyl-decaprenyl diphosphate + UDP-alpha-D-galactofuranose => Glycolipid 3. UDP-alpha-D-galactofuranose + Rhamnosyl-N-acetyl-glucosaminyl-decaprenyl diphosphate <=> UDP + Glycolipid 3 (R12078, EC 2.4.1.287). Catalysed by rhamnopyranosyl-N-acetylglucosaminyl-diphospho-decaprenol beta-1,3/1,4-galactofuranosyltransferase: J0916_09640.
(4) Glycolipid 3 => Glycolipid 4. UDP-alpha-D-galactofuranose + Glycolipid 3 <=> UDP + Glycolipid 4 (R12079, EC 2.4.1.287). Catalysed by rhamnopyranosyl-N-acetylglucosaminyl-diphospho-decaprenol beta-1,3/1,4-galactofuranosyltransferase: J0916_09640.
(5) Glycolipid 4 => Glycolipid 5. UDP-alpha-D-galactofuranose + Glycolipid 4 <=> UDP + Glycolipid 5 (R12080, EC 2.4.1.288). Catalysed by galactofuranosylgalactofuranosylrhamnosyl-N-acetylglucosaminyl-diphospho-decaprenol beta-1,5/1,6-galactofuranosyltransferase: J0916_10155.
